Phospholipid metabolism in Pedobacter psychroterrae

Class: Lipid metabolism. Proteins placed by automatic annotation (unreviewed entries).

Member: acyl phosphate:glycerol-3-phosphate acyltransferase (EC 2.3.1.275). Genes: plsY (EZ437_18075, A0A4R0NEZ9)
  an acyl phosphate + sn-glycerol 3-phosphate = a 1-acyl-sn-glycero-3-phosphate + phosphate [RHEA:34075]
Member: phosphate acyltransferase (EC 2.3.1.274). Genes: plsX (EZ437_01105, A0A4R0NT57)
  a fatty acyl-[ACP] + phosphate = an acyl phosphate + holo-[ACP] [RHEA:42292]
